Organism: Saccharothrix carnea. Proteins placed by automatic annotation (unreviewed entries).

Member: purine-nucleoside phosphorylase (EC 2.4.2.1). Genes: B0I31_10686 (A0A2P8I7X0)
  a purine 2'-deoxy-D-ribonucleoside + phosphate = a purine nucleobase + 2-deoxy-alpha-D-ribose 1-phosphate [RHEA:36431]

Pathway: purine nucleoside salvage (purine metabolism) in Saccharothrix carnea.
